Organism: Olsenella profusa F0195. Proteins placed by automatic annotation (unreviewed entries).

Sub-pathway: formate from pyruvate
Step 1 of 1: formate C-acetyltransferase (EC 2.3.1.54). Genes: pflB (HMPREF1316_0414, U2TRB8)
  formate + acetyl-CoA = pyruvate + CoA [RHEA:11844]

Pathway: pyruvate fermentation (fermentation) in Olsenella profusa F0195.
